One subsystem of AGORA2 Bacillus smithii 7 3 47FAA, a genome-scale metabolic model of Bacillus smithii 7 3 47FAA, version 2.01: 8 reactions and 8 genes.

1. Erythrose 4-phosphate dehydrogenase, EC 1.2.1.72
   D-Erythrose 4-phosphate + H2O + NAD+ ⇌ 4-Phospho-D-erythronate + 2 H+ + NADH  (cytosol)
   Genes: HMPREF1015_RS05505

2. Pyridoxine 5-Phosphate Oxidase, EC 1.4.3.5
   O2 + Pyridoxine 5-phosphate → Hydrogen peroxide + Pyridoxal 5-phosphate  (cytosol)
   Genes: HMPREF1015_RS15630 or HMPREF1015_RS15640

3. pyridoxine 5-phosphate oxidase (anaerboic, EC 1.4.3.5
   NAD+ + Pyridoxine 5-phosphate → H+ + NADH + Pyridoxal 5-phosphate  (cytosol)

4. Pyridoxine biosynthesis glutamine amidotransferase, EC 2.4.2.-
   Glyceraldehyde 3-phosphate + L-glutamine + D-ribulose 5-phosphate(2-) → L-glutamate + 3 H2O + H+ + phosphate + Pyridoxal 5-phosphate  (cytosol)
   Genes: HMPREF1015_RS00055 or HMPREF1015_RS00060

5. O-Phospho-4-hydroxy-L-threonine:2-oxoglutarate aminotransferase, EC 2.6.1.52
   L-glutamate + 2-Oxo-3-hydroxy-4-phosphobutanoate ⇌ 2-Oxoglutarate + O-Phospho-4-hydroxy-L-threonine  (cytosol)
   Genes: HMPREF1015_RS09355

6. 4-Hydroxy-L-threonine synthase, EC 4.2.3.1
   H2O + O-Phospho-4-hydroxy-L-threonine → 4-Hydroxy-L-threonine + phosphate  (cytosol)
   Genes: HMPREF1015_RS15910

7. NAD-dependent threonine 4-phosphate dehydrogenase, EC 1.1.1.262
   NAD+ + O-Phospho-4-hydroxy-L-threonine ⇌ 2-Amino-3-oxo-4-phosphonooxybutyrate + H+ + NADH  (cytosol)
   Genes: HMPREF1015_RS12515

8. Pyridoxamine 5-Phosphate Oxidase, EC 1.4.3.5
   H2O + O2 + Pyridoxamine 5-phosphate → Hydrogen peroxide + Ammonium + Pyridoxal 5-phosphate  (cytosol)
   Genes: HMPREF1015_RS15640 or HMPREF1015_RS15630

Genes: HMPREF1015_RS15910, HMPREF1015_RS05505, HMPREF1015_RS09355, HMPREF1015_RS15630, HMPREF1015_RS15640, HMPREF1015_RS12515, HMPREF1015_RS00055, HMPREF1015_RS00060

Subsystem: Vitamin B6 metabolism